A KEGG organism pathway
Organism: Desulfoluna limicola (Prokaryotes > Bacteria > Thermodesulfobacteriota > Desulfoluna)
The steps and any description are KEGG's general ones. This genome's genes are matched to them by orthology.

Reactions:
L-Glutamate <=> Ammonia + 2-Oxoglutarate. L-Glutamate + NAD+ + H2O <=> 2-Oxoglutarate + Ammonia + NADH + H+ (R00243, EC 1.4.1.3). Catalysed by glutamate dehydrogenase (NAD(P)+): DSLASN_19170.
L-Glutamate <=> Ammonia + 2-Oxoglutarate. L-Glutamate + NADP+ + H2O <=> 2-Oxoglutarate + Ammonia + NADPH + H+ (R00248, EC 1.4.1.13, 1.4.1.3, 1.4.1.4). Catalysed by glutamate dehydrogenase (NAD(P)+): DSLASN_19170; glutamate dehydrogenase (NADP+): gdhA_1 (DSLASN_19090), gdhA_2 (DSLASN_20930); glutamate synthase (NADPH) small chain: DSLASN_32350.
L-Glutamine + 2-Oxoglutarate => L-Glutamate. 2 L-Glutamate + NADP+ <=> L-Glutamine + 2-Oxoglutarate + NADPH + H+ (R00114, EC 1.4.1.13). Catalysed by glutamate synthase (NADPH) small chain: DSLASN_32350.
L-Glutamate => L-Glutamine. ATP + L-Glutamate + Ammonia <=> ADP + Orthophosphate + L-Glutamine (R00253, EC 6.3.1.2). Catalysed by glutamine synthetase: DSLASN_31750, glnN (DSLASN_38900).
L-Glutamine => Ammonia + L-Glutamate. L-Glutamine + H2O <=> L-Glutamate + Ammonia (R00256, EC 6.3.5.5). Catalysed by carbamoyl-phosphate synthase large subunit: carB (DSLASN_37600); carbamoyl-phosphate synthase small subunit: carA (DSLASN_37610).
L-Glutamine => Carbamoyl phosphate. 2 ATP + L-Glutamine + HCO3- + H2O <=> 2 ADP + Orthophosphate + L-Glutamate + Carbamoyl phosphate (R00575, EC 6.3.5.5). Catalysed by carbamoyl-phosphate synthase large subunit: carB; carbamoyl-phosphate synthase small subunit: carA.
L-Glutamine => 5-Phosphoribosylamine. 5-Phosphoribosylamine + Diphosphate + L-Glutamate <=> L-Glutamine + 5-Phospho-alpha-D-ribose 1-diphosphate + H2O (R01072, EC 2.4.2.14). Catalysed by amidophosphoribosyltransferase: purF (DSLASN_47780).
(S)-1-Pyrroline-5-carboxylate <=> L-Glutamate. (S)-1-Pyrroline-5-carboxylate + NAD+ + 2 H2O <=> L-Glutamate + NADH + H+ (R00707, EC 1.2.1.88). Catalysed by RHH-type transcriptional regulator, proline utilization regulon repressor / proline dehydrogenase / delta 1-pyrroline-5-carboxylate dehydrogenase: putA (DSLASN_43540).
(S)-1-Pyrroline-5-carboxylate <=> L-Glutamate. (S)-1-Pyrroline-5-carboxylate + NADP+ + 2 H2O <=> L-Glutamate + NADPH + H+ (R00708, EC 1.2.1.88). Catalysed by RHH-type transcriptional regulator, proline utilization regulon repressor / proline dehydrogenase / delta 1-pyrroline-5-carboxylate dehydrogenase: putA.
Pyruvate => L-Alanine. L-Alanine + NAD+ + H2O <=> Pyruvate + Ammonia + NADH + H+ (R00396, EC 1.4.1.1). Catalysed by alanine dehydrogenase: ald (DSLASN_21610).
L-Aspartate <=> Oxaloacetate. L-Aspartate + 2-Oxoglutarate <=> Oxaloacetate + L-Glutamate (R00355, EC 2.6.1.1). Catalysed by aspartate aminotransferase: aspB_1 (DSLASN_23040); aspartate aminotransferase: DSLASN_36350.
L-Aspartate => Oxaloacetate. L-Aspartate + H2O + Oxygen <=> Oxaloacetate + Ammonia + Hydrogen peroxide (R00357, EC 1.4.3.16). Catalysed by L-aspartate oxidase: nadB (DSLASN_33170).
L-Asparagine => L-Aspartate. L-Asparagine + H2O <=> L-Aspartate + Ammonia (R00485, EC 3.5.1.1). Catalysed by L-asparaginase: ansA (DSLASN_09680).
L-Aspartate => Fumarate. L-Aspartate <=> Fumarate + Ammonia (R00490, EC 4.3.1.1). Catalysed by aspartate ammonia-lyase: aspA (DSLASN_44760).
L-Aspartate <=> D-Aspartate (R00491, EC 5.1.1.13). Catalysed by aspartate racemase: DSLASN_16920, DSLASN_21680.
L-Aspartate <=> L-Asparagine. ATP + L-Aspartate + L-Glutamine + H2O <=> AMP + Diphosphate + L-Asparagine + L-Glutamate (R00578, EC 6.3.5.4). Catalysed by asparagine synthase (glutamine-hydrolysing): DSLASN_02980.
L-Aspartate => N6-(1,2-Dicarboxyethyl)-AMP. GTP + IMP + L-Aspartate <=> GDP + Orthophosphate + N6-(1,2-Dicarboxyethyl)-AMP (R01135, EC 6.3.4.4). Catalysed by adenylosuccinate synthase: purA (DSLASN_13760).
N6-(1,2-Dicarboxyethyl)-AMP => Fumarate. N6-(1,2-Dicarboxyethyl)-AMP <=> Fumarate + AMP (R01083, EC 4.3.2.2). Catalysed by adenylosuccinate lyase: purB (DSLASN_04190).
L-Aspartate => N-Carbamoyl-L-aspartate. Carbamoyl phosphate + L-Aspartate <=> Orthophosphate + N-Carbamoyl-L-aspartate (R01397, EC 2.1.3.2). Catalysed by aspartate carbamoyltransferase catalytic subunit: pyrB (DSLASN_02790).
L-Aspartate => N-(L-Arginino)succinate. ATP + L-Citrulline + L-Aspartate <=> AMP + Diphosphate + N-(L-Arginino)succinate (R01954, EC 6.3.4.5). Catalysed by argininosuccinate synthase: argG (DSLASN_03110).
N-(L-Arginino)succinate => Fumarate. N-(L-Arginino)succinate <=> Fumarate + L-Arginine (R01086, EC 4.3.2.1). Catalysed by argininosuccinate lyase: argH (DSLASN_03120).

Compounds on the reference map, across all species:
Ammonia; Pyruvate; L-Glutamate; 2-Oxoglutarate; Oxaloacetate; L-Alanine; Succinate; L-Aspartate; L-Glutamine; Fumarate; L-Asparagine; Citrate; Carbamoyl phosphate; Succinate semialdehyde; 4-Aminobutanoate; D-Glucosamine 6-phosphate; D-Aspartate; N-Carbamoyl-L-aspartate; 2-Oxoglutaramate; N-Acetyl-L-aspartate; 2-Oxosuccinamate; 5-Phosphoribosylamine; N-(L-Arginino)succinate; N6-(1,2-Dicarboxyethyl)-AMP; (S)-1-Pyrroline-5-carboxylate; N-Acetylaspartylglutamate; beta-Citryl-L-glutamate; N-Acetylaspartylglutamylglutamate

This pathway is Alanine, aspartate and glutamate metabolism - Desulfoluna limicola.
KEGG pathway dek00250
Class: Metabolism > Amino acid metabolism

Related pathways:
Glycolysis / Gluconeogenesis; Citrate cycle (TCA cycle); Arginine biosynthesis; Purine metabolism; Pyrimidine metabolism; Glycine, serine and threonine metabolism; Monobactam biosynthesis; Lysine biosynthesis; Arginine and proline metabolism; Histidine metabolism; beta-Alanine metabolism; Cyanoamino acid metabolism; D-Amino acid metabolism; Glutathione metabolism; Amino sugar and nucleotide sugar metabolism; Pyruvate metabolism; Glyoxylate and dicarboxylate metabolism; Butanoate metabolism; C5-Branched dibasic acid metabolism; Nicotinate and nicotinamide metabolism; Pantothenate and CoA biosynthesis; Porphyrin metabolism; Nitrogen metabolism
